Streptomycin biosynthesis - Neisseria zalophi
KEGG pathway nzl00521
Organism: Neisseria zalophi (Prokaryotes > Bacteria > Betaproteobacteria > Neisseria)
Projected from a reference pathway through KEGG orthologs, so not all of it need apply to this organism.
Only part of this genome's gene assignments is listed here.
Class: Metabolism > Biosynthesis of other secondary metabolites

[dTDP-L-Rha biosynthesis, Glc-1P => dTDP-L-Rha (module M00793, complete in this genome)]
(1) D-Glucose 1-phosphate => dTDP-glucose. dTTP + D-Glucose 1-phosphate <=> Diphosphate + dTDP-glucose (R02328, EC 2.7.7.24). Catalysed by glucose-1-phosphate thymidylyltransferase: rfbA (D0T92_11155).
(2) dTDP-glucose => dTDP-4-oxo-6-deoxy-D-glucose. dTDP-glucose <=> dTDP-4-oxo-6-deoxy-D-glucose + H2O (R06513, EC 4.2.1.46). Catalysed by dTDP-glucose 4,6-dehydratase: rfbB (D0T92_11150).
(3) dTDP-4-oxo-6-deoxy-D-glucose <=> dTDP-4-dehydro-beta-L-rhamnose (R06514, EC 5.1.3.13). Catalysed by dTDP-4-dehydrorhamnose 3,5-epimerase: rfbC (D0T92_11160).
(4) dTDP-4-dehydro-beta-L-rhamnose => dTDP-L-rhamnose. dTDP-L-rhamnose + NADP+ <=> dTDP-4-dehydro-beta-L-rhamnose + NADPH + H+ (R02777, EC 1.1.1.133). Catalysed by dTDP-4-dehydrorhamnose reductase: rfbD (D0T92_05615).

[Further reactions]
D-Glucose 1-phosphate <=> D-Glucose 6-phosphate (R08639, EC 5.4.2.2). Catalysed by phosphomannomutase / phosphoglucomutase: D0T92_08365.
1D-myo-Inositol 3-phosphate => myo-Inositol. 1D-myo-Inositol 3-phosphate + H2O <=> myo-Inositol + Orthophosphate (R01187, EC 3.1.3.25). Catalysed by myo-inositol-1(or 4)-monophosphatase: D0T92_03785, D0T92_09485.
D-Glucose => D-Glucose 6-phosphate. ATP + D-Glucose <=> ADP + D-Glucose 6-phosphate (R00299, EC 2.7.1.2). Catalysed by glucokinase: D0T92_08310.

[Modules complete in this genome]
dTDP-L-Rha biosynthesis, Glc-1P => dTDP-L-Rha (M00793)
